One subsystem of EMBL GEMs Hugenholtzia roseola DSM 9546, a genome-scale metabolic model of Hugenholtzia roseola DSM 9546: 6 reactions and 7 genes.
The model file names no subsystems; reactions are grouped by the subsystem or pathway that their identifiers have in BiGG, VMH, KEGG or MetaCyc, so a group may be only a fragment of its pathway.

reaction | equation | compartment | EC | gene rule | PMID
Isocitrate lyase | Isocitrate => Glyoxylate + Succinate | cytosol | 4.1.3.1 | WP_027001926.1 | -
Malate synthase | Acetyl-CoA + Glyoxylate + H2O => CoA + H+ + L-Malate | cytosol | 2.3.3.9 | WP_086047831.1 | -
Malic enzyme (NADP) | L-Malate + NADP+ => CO2 + NADPH + Pyruvate | cytosol | 1.1.1.40 | WP_027001194.1 | -
Inorganic diphosphatase | H2O + Diphosphate => H+ + 2 Phosphate | cytosol | 3.6.1.1 | WP_027001497.1 or WP_027003389.1 or WP_035758193.1 | -
Inorganic triphosphatase | H2O + Inorganic triphosphate => H+ + Phosphate + Diphosphate | cytosol | 3.6.1.25 | WP_035758193.1 | -
Phosphoenolpyruvate carboxykinase | ATP + Oxaloacetate => ADP + CO2 + Phosphoenolpyruvate | cytosol | 4.1.1.49 | WP_027004054.1 | -

Subsystem: Anaplerotic Reactions